CDP-diacylglycerol biosynthesis in Babesia bovis

Class: Phospholipid metabolism. Proteins placed by automatic annotation (unreviewed entries).

Sub-pathway: CDP-diacylglycerol from sn-glycerol 3-phosphate
Step 3 of 3: phosphatidate cytidylyltransferase (EC 2.7.7.41). Genes: BBOV_II005070 (A7AU48)
  a 1,2-diacyl-sn-glycero-3-phosphate + CTP + H(+) = a CDP-1,2-diacyl-sn-glycerol + diphosphate [RHEA:16229]
